One subsystem of 16bestgem Undaria pinnatifida, a genome-scale metabolic model of Undaria pinnatifida: 6 reactions and 8 genes.

- thiamine + ATP -> H+ + thiamine diphosphate + AMP in the cytosol. ATP:thiamin pyrophosphotransferase, encoded by (UNPIN0181CG0100) or (UNPIN0131CG0150) or (UNPIN0438CG0020).
- H2O + thiamine -> H+ + 5-(2-hydroxyethyl)-4-methylthiazole + 4-amino-2-methyl-5-pyrimidinemethanol in the cytosol. Thiamin hydrolase, encoded by (UNPIN0128CG0280) or (UNPIN0091CG0020) or (UNPIN0328CG0050) or (UNPIN0828CG0070).
- ATP + 4-amino-2-methyl-5-pyrimidinemethanol -> H+ + ADP + 4-amino-2-methyl-5-(phosphooxymethyl)pyrimidine in the cytosol. ATP:4-amino-5-hydroxymethyl-2-methylpyrimidine 5-phosphotransferase, encoded by (UNPIN0091CG0020) or (UNPIN0328CG0050) or (UNPIN0828CG0070).
- 4-amino-2-methyl-5-(phosphooxymethyl)pyrimidine + ATP -> 4-amino-2-methyl-5-(diphosphooxymethyl)pyrimidine + ADP in the cytosol. ATP:4-amino-2-methyl-5-phosphomethylpyrimidine phosphotransferase, encoded by (UNPIN0091CG0020) or (UNPIN0328CG0050) or (UNPIN0828CG0070).
- 4-methyl-5-(2-phosphooxyethyl)thiazole + 4-amino-2-methyl-5-(diphosphooxymethyl)pyrimidine + H+ -> thiamine phosphate + diphosphate in the cytosol. 2-Methyl-4-amino-5-hydroxymethylpyrimidine-diphosphate:4-methyl-5-, encoded by (UNPIN0091CG0020) or (UNPIN0328CG0050).
- ATP + 5-(2-hydroxyethyl)-4-methylthiazole -> H+ + ADP + 4-methyl-5-(2-phosphooxyethyl)thiazole in the cytosol. ATP:4-methyl-5-(2-hydroxyethyl)-thiazole 2-phosphotransferase, encoded by UNPIN0245CG0070.

Subsystem: thiamine salvage IV (yeast)